Carbapenem biosynthesis - Stakelama saccharophila
KEGG pathway ssaa00332
Organism: Stakelama saccharophila (Prokaryotes > Bacteria > Alphaproteobacteria > Stakelama)
Genes are placed on KEGG's reference pathway by orthology. The organism may not use every step.
Only part of this genome's gene assignments is listed here.
Class: Metabolism > Biosynthesis of other secondary metabolites

Carbapenems are broad-spectrum beta-lactam antibiotics, which are often considered as the antibiotics of last resort. A naturally occurring carbapenem, thienamycin, was first discovered in Streptomyces cattleya. This diagram shows how a simple carbapenem, carbapenem-3-carboxylate, is synthesized from malonyl-CoA and pyrroline-5-carboxylate. For structurally complex carbapenems, such as thienamycin, olivanic acid, epi-thienamycin and carbapenems of the OA-6129 group, uncertainty remains about the mechanism and timing for the inversion of the C-5 carbapenam bridgehead, the desaturation of the C-2/C-3 bond and the attachment of the C-2 and C-6 side chains.

## Reactions
- L-Glutamate => L-Glutamyl 5-phosphate. ATP + L-Glutamate <=> ADP + L-Glutamyl 5-phosphate (R00239, EC 2.7.2.11). Catalysed by glutamate 5-kinase: proB (RPR59_06710).
